Organism: Davidia involucrata
Source: MapMan bin assignment (PLAZA 5.0)

Genes assigned to this bin (1):
- Dinv42194

MapMan bin: Cell wall organisation > lignin > monolignol biosynthesis > cinnamyl-alcohol dehydrogenase
Identifier: 21.6.1.8
Parent bin: Cell wall organisation > lignin > monolignol biosynthesis
